Organism: Trifolium pratense
Source: MapMan bin assignment (PLAZA 5.0)

Scaffold component A (2):
TPR.G35238, TPR.G26318

Regulatory component B (3):
TPR.G6548, TPR.G18319, TPR.G24240

Regulatory component B1 (10):
TPR.G34691, TPR.G20086, TPR.G26278, TPR.G33371, TPR.G36396, TPR.G2431, TPR.G21014, TPR.G32837, TPR.G36527, TPR.G26757

Regulatory component B2 (4):
TPR.G10080, TPR.G6957, TPR.G14635, TPR.G22329

Catalytic component C (4):
TPR.G11881, TPR.G26708, TPR.G32284, TPR.G36284

MapMan bin: Protein modification > phosphorylation > protein serine/threonine phosphatase superfamily > PPP Fe-Zn-dependent phosphatase families > PP2A-class  phosphatase complexes
Identifier: 18.4.25.1.2
Parent bin: Protein modification > phosphorylation > protein serine/threonine phosphatase superfamily > PPP Fe-Zn-dependent phosphatase families
Child terms with annotated genes: Protein modification > phosphorylation > protein serine/threonine phosphatase superfamily > PPP Fe-Zn-dependent phosphatase families > PP2A-class  phosphatase complexes > scaffold component A (2); Protein modification > phosphorylation > protein serine/threonine phosphatase superfamily > PPP Fe-Zn-dependent phosphatase families > PP2A-class  phosphatase complexes > regulatory component B (3); Protein modification > phosphorylation > protein serine/threonine phosphatase superfamily > PPP Fe-Zn-dependent phosphatase families > PP2A-class  phosphatase complexes > regulatory component B1 (10); Protein modification > phosphorylation > protein serine/threonine phosphatase superfamily > PPP Fe-Zn-dependent phosphatase families > PP2A-class  phosphatase complexes > regulatory component B2 (4); Protein modification > phosphorylation > protein serine/threonine phosphatase superfamily > PPP Fe-Zn-dependent phosphatase families > PP2A-class  phosphatase complexes > catalytic component C (4)
